One subsystem of AGORA2 Streptococcus oralis ERR2221353, a genome-scale metabolic model of Streptococcus oralis ERR2221353, version 2.01: 13 reactions.

- chorismate => 4-hydroxybenzoate + Pyruvate in the cytosol. Chorismate pyruvate lyase (EC 4.1.3.40), no gene assigned.
- 4-hydroxybenzoate + all-trans-Octaprenyl diphosphate => 3-Octaprenyl-4-hydroxybenzoate + Diphosphate in the cytosol. Hydroxybenzoate octaprenyltransferase (EC 2.5.1.39), no gene assigned.
- 3-Octaprenyl-4-hydroxybenzoate + H+ => 2-Octaprenylphenol + CO2 in the cytosol. Octaprenyl-hydroxybenzoate decarboxylase (EC 4.1.1.-), no gene assigned.
- 2-Octaprenylphenol + 2 ATP + 3 H2O + NAD+ => 2-Octaprenyl-6-hydroxyphenol + 2 ADP + 3 H+ + NADH + 2 phosphate in the cytosol. 2-Octaprenylphenol hydroxylase (anaerobic), no gene assigned.
- 2-Octaprenyl-6-hydroxyphenol + S-Adenosyl-L-methionine => 2-Octaprenyl-6-methoxyphenol + S-Adenosyl-L-homocysteine + H+ in the cytosol. 2-octaprenyl-6-hydroxyphenol methylase (EC 2.1.1.222, 2.1.1.64), no gene assigned.
- 2-Octaprenyl-6-methoxyphenol + 2 ATP + 3 H2O + NAD+ => 2-Octaprenyl-6-methoxy-1,4-benzoquinol + 2 ADP + 3 H+ + NADH + 2 phosphate in the cytosol. 2-octaprenyl-6-methoxyphenol hydroxylase (anaerobic) (EC 1.14.13.-), no gene assigned.
- 2-Octaprenyl-6-methoxy-1,4-benzoquinol + S-Adenosyl-L-methionine => 2-Octaprenyl-3-methyl-6-methoxy- 1,4-benzoquinol + S-Adenosyl-L-homocysteine + H+ in the cytosol. 2-Octaprenyl-6-methoxy-benzoquinol methylase (EC 2.1.1.201), no gene assigned.
- 2-Octaprenyl-3-methyl-6-methoxy- 1,4-benzoquinol + 2 ATP + 3 H2O + NAD+ => 2-Octaprenyl-3-methyl-5-hydroxy-6-methoxy-1,4-benzoquinol + 2 ADP + 3 H+ + NADH + 2 phosphate in the cytosol. 2-Octaprenyl-3-methyl-6-methoxy-1,4-benzoquinol hydroxylase (anaerobic) (EC 1.14.13.-), no gene assigned.
- 2-Octaprenyl-3-methyl-5-hydroxy-6-methoxy-1,4-benzoquinol + S-Adenosyl-L-methionine => S-Adenosyl-L-homocysteine + H+ + Ubiquinol-8 in the cytosol. 3-Dimethylubiquinonol 3-methyltransferase (EC 2.1.1.64), no gene assigned.
- S-Adenosyl-L-homocysteine + H+ + Menaquinone 7 => 2-Demethylmenaquinone 7 + S-Adenosyl-L-methionine in the cytosol. S-adenosylmethione:2-demthylmenaquinone methyltransferase (menaquinone 7), reversed (EC 2.1.1.163), no gene assigned.
- 2-Demethylmenaquinone 7 + CO2 + NADH + Diphosphate => 1,4-Dihydroxy-2-naphthoate + all-trans-Heptaprenyl diphosphate + NAD+ in the cytosol. 1,4-dihydroxy-2-naphthoate polyprenyltransferase (EC 2.5.1.74), no gene assigned.
- 1,4-Dihydroxy-2-naphthoate + H+ + all-trans-Octaprenyl diphosphate => 2-Demethylmenaquinol 8 + CO2 + Diphosphate in the cytosol. 1,4-dihydroxy-2-naphthoate octaprenyltransferase (EC 2.5.1.74), no gene assigned.
- 2-Demethylmenaquinone 8 + S-Adenosyl-L-methionine => S-Adenosyl-L-homocysteine + H+ + Menaquinone 8 in the cytosol. S-adenosylmethione:2-demthylmenaquinone methyltransferase (menaquinone 8), no gene assigned.

Subsystem: Ubiquinone and other terpenoid-quinone biosynthesis